Tetrahydrofolate biosynthesis in Candidatus Thiodiazotropha endolucinida

Class: Cofactor biosynthesis. Proteins placed by automatic annotation (unreviewed entries).

Sub-pathway: 2-amino-4-hydroxy-6-hydroxymethyl-7,8-dihydropteridine diphosphate from 7,8-dihydroneopterin triphosphate
Step 3 of 4: dihydroneopterin aldolase (EC 4.1.2.25); 7,8-dihydroneopterin epimerase (EC 5.1.99.8). Genes: folB (CODIS_11950, A0A7Z1AH11)
  7,8-dihydroneopterin = 6-hydroxymethyl-7,8-dihydropterin + glycolaldehyde [RHEA:10540]
  7,8-dihydroneopterin = 7,8-dihydromonapterin [RHEA:45328]

Sub-pathway: 7,8-dihydrofolate from 2-amino-4-hydroxy-6-hydroxymethyl-7,8-dihydropteridine diphosphate and 4-aminobenzoate
Step 1 of 2: dihydropteroate synthase (EC 2.5.1.15). Genes: folP_1 (CODIS_20920, A0A7Z0VLC0), folP_2 (CODIS_33760, A0A7Z1AE32)
  (7,8-dihydropterin-6-yl)methyl diphosphate + 4-aminobenzoate = 7,8-dihydropteroate + diphosphate [RHEA:19949]
Step 2 of 2: tetrahydrofolate synthase (EC 6.3.2.17); dihydrofolate synthase (EC 6.3.2.12). Genes: folC (CODIS_31300, A0A7Z0VJ87)
  (6S)-5,6,7,8-tetrahydrofolyl-(gamma-L-Glu)(n) + L-glutamate + ATP = (6S)-5,6,7,8-tetrahydrofolyl-(gamma-L-Glu)(n+1) + ADP + phosphate + H(+) [RHEA:10580]
  7,8-dihydropteroate + L-glutamate + ATP = 7,8-dihydrofolate + ADP + phosphate + H(+) [RHEA:23584]
  (6R)-5,10-methylenetetrahydrofolyl-(gamma-L-Glu)(n) + L-glutamate + ATP = (6R)-5,10-methylenetetrahydrofolyl-(gamma-L-Glu)(n+1) + ADP + phosphate + H(+) [RHEA:51912]
  10-formyltetrahydrofolyl-(gamma-L-Glu)(n) + L-glutamate + ATP = 10-formyltetrahydrofolyl-(gamma-L-Glu)(n+1) + ADP + phosphate + H(+) [RHEA:51904]

Sub-pathway: 5,6,7,8-tetrahydrofolate from 7,8-dihydrofolate
Step 1 of 1: dihydrofolate reductase (EC 1.5.1.3). Genes: dhfrIII (CODIS_17650, A0A7Z0VMP3)
  (6S)-5,6,7,8-tetrahydrofolate + NADP(+) = 7,8-dihydrofolate + NADPH + H(+) [RHEA:15009]

Not placed at a step:
Other members. Genes: folK_1 (CODIS_08360, A0A7Z0VP95), folK_2 (CODIS_11960, A0A7Z1AG10)
